One subsystem of AGORA2 Parvibacter caecicola DSM 22242, a genome-scale metabolic model of Parvibacter caecicola DSM 22242, version 2.01: 10 reactions and 11 genes.
Reactions are grouped by the subsystem they have in other AGORA2 strains.

1. 3-deoxy-D-arabino-heptulosonate 7-phosphate synthetase, EC 4.1.2.15
   D-Erythrose 4-phosphate + H2O + Phosphoenolpyruvate => 2-Dehydro-3-deoxy-D-arabino-heptonate 7-phosphate + phosphate  (cytoplasm)
   Genes: Parvibacter_caecicola_DSM_22242__.RAST.CDS.998 and unknown genes

2. 3-dehydroquinate synthase, EC 4.2.3.4
   2-Dehydro-3-deoxy-D-arabino-heptonate 7-phosphate => 3-Dehydroquinate + phosphate  (cytoplasm)
   Genes: Parvibacter_caecicola_DSM_22242__.RAST.CDS.237

3. 3-dehydroquinate dehydratase, irreversible, EC 4.2.1.10
   3-Dehydroquinate => 3-Dehydroshikimate + H2O  (cytoplasm)
   Genes: Parvibacter_caecicola_DSM_22242__.RAST.CDS.236

4. shikimate dehydrogenase, EC 1.1.1.25
   3-Dehydroshikimate + H+ + NADPH <=> NADP+ + Shikimate  (cytoplasm)
   Genes: Parvibacter_caecicola_DSM_22242__.RAST.CDS.243

5. shikimate kinase, EC 2.7.1.71
   ATP + Shikimate => ADP + H+ + Shikimate 5-phosphate  (cytoplasm)
   Genes: Parvibacter_caecicola_DSM_22242__.RAST.CDS.1799 or Parvibacter_caecicola_DSM_22242__.RAST.CDS.238

6. 3-phosphoshikimate 1-carboxyvinyltransferase, EC 2.5.1.19
   Phosphoenolpyruvate + Shikimate 5-phosphate <=> 5-O-(1-Carboxyvinyl)-3-phosphoshikimate + phosphate  (cytoplasm)
   Genes: Parvibacter_caecicola_DSM_22242__.RAST.CDS.147

7. chorismate synthase, EC 4.2.3.5
   5-O-(1-Carboxyvinyl)-3-phosphoshikimate => chorismate + phosphate  (cytoplasm)
   Genes: Parvibacter_caecicola_DSM_22242__.RAST.CDS.239

8. L-arogenate:2-oxoglutarate aminotransferase, EC 2.6.1.57
   L-Arogenate + Oxaloacetate <=> L-aspartate + Prephenate  (cytoplasm)
   Genes: Parvibacter_caecicola_DSM_22242__.RAST.CDS.585

9. prephenate dehydratase, EC 4.2.1.51
   H+ + Prephenate => CO2 + H2O + keto-phenylpyruvate  (cytoplasm)
   Genes: Parvibacter_caecicola_DSM_22242__.RAST.CDS.214

10. Phenylalanine Transaminase, EC 2.6.1.1, 2.6.1.42, 2.6.1.5, 2.6.1.57, 2.6.1.58, 2.6.1.9
   2-Oxoglutarate + L-phenylalanine <=> L-glutamate + keto-phenylpyruvate  (cytoplasm)
   Genes: Parvibacter_caecicola_DSM_22242__.RAST.CDS.585 or (unknown gene and Parvibacter_caecicola_DSM_22242__.RAST.CDS.906)

Genes: Parvibacter_caecicola_DSM_22242__.RAST.CDS.239, Parvibacter_caecicola_DSM_22242__.RAST.CDS.998, Parvibacter_caecicola_DSM_22242__.RAST.CDS.237, Parvibacter_caecicola_DSM_22242__.RAST.CDS.236, Parvibacter_caecicola_DSM_22242__.RAST.CDS.585, Parvibacter_caecicola_DSM_22242__.RAST.CDS.906, Parvibacter_caecicola_DSM_22242__.RAST.CDS.214, Parvibacter_caecicola_DSM_22242__.RAST.CDS.147, Parvibacter_caecicola_DSM_22242__.RAST.CDS.243, Parvibacter_caecicola_DSM_22242__.RAST.CDS.1799, Parvibacter_caecicola_DSM_22242__.RAST.CDS.238

Subsystem: Phenylalanine metabolism